Amino acid metabolism > biosynthesis > aspartate family > aspartate-derived amino acids > methionine > salvage pathway > trifunctional methylthioribulose-1-phosphate dehydratase/enolase/phosphatase (DEP)
Cucumis sativus L., MapMan bin assignment (PLAZA 5.0)

Identifier: 4.1.2.2.6.4.4
Parent bin: Amino acid metabolism > biosynthesis > aspartate family > aspartate-derived amino acids > methionine > salvage pathway

Genes assigned to this bin (2):
- CsaV3_3G019470
- CsaV3_4G033640
